RNA biosynthesis > RNA polymerase II-dependent transcription > transcription co-activation > TAF module shared with SAGA/TFIId complexes > component TAF9
Cucumis sativus L., MapMan bin assignment (PLAZA 5.0)

Identifier: 15.3.4.1.3
Parent bin: RNA biosynthesis > RNA polymerase II-dependent transcription > transcription co-activation > TAF module shared with SAGA/TFIId complexes

Genes assigned to this bin (1):
- CsaV3_7G034430
